Organism: Homo sapiens

Components:
1. CD6 (T-cell differentiation antigen CD6, UniProt P30203)
2. GRK5 (G protein-coupled receptor kinase 5, UniProt P34947)
3. VEZF1 (Vascular endothelial zinc finger 1, UniProt Q14119)
4. DZIP1L (Cilium assembly protein DZIP1L, UniProt Q8IYY4)
5. TIFA (TRAF-interacting protein with FHA domain-containing protein A, UniProt Q96CG3)
6. MYNN (Myoneurin, UniProt Q9NPC7)
7. CBY1 (Protein chibby homolog 1, UniProt Q9Y3M2)

hu.MAP: huMAP3_12202.1
Evidence: machine learning method evidence used in automatic assertion (ECO:0008004)

Complex: Predicted complex CBY1-CD6-DZIP1L-GRK5 and others
Complex Portal accession: CPX-10896